Monobactam biosynthesis - Brachybacterium saurashtrense
KEGG pathway bsau00261
Organism: Brachybacterium saurashtrense (Prokaryotes > Bacteria > Actinomycetota > Brachybacterium)
Derived from the reference map by orthology, which does not show that the pathway is active here.
Class: Metabolism > Biosynthesis of other secondary metabolites

Monobactams are beta-lactam antibiotics containing a monocyclic beta-lactam nucleus, which is structurally different from penicillin and cephalosporin core structures with another fused ring. This diagram shows biosynthesis of nocardicin A, a naturally occurring monobactam, via the pentapeptide formed by condensation of L-4-hydroxyphenylglycine (L-pHPG), L-arginine and L-serine. Other naturally occurring monobactams are also shown but the biosynthetic pathway is not yet fully characterized. Sulfazecin and other 3-aminomonobactamic acid derivatives are derived from serine or threonine, and tabtoxinine-beta-lactam is a phytotoxin. Aztreonam, a synthetic monobactam originally isolated as SQ 26,180 from Chromobacterium violaceum, is the first clinically used monobactam.

Reactions
L-Aspartate => 4-Phospho-L-aspartate. ATP + L-Aspartate <=> ADP + 4-Phospho-L-aspartate (R00480, EC 2.7.2.4). Catalysed by aspartate kinase: DWV08_11825.
Pyruvate + L-Aspartate 4-semialdehyde => (2S,4S)-4-Hydroxy-2,3,4,5-tetrahydrodipicolinate. L-Aspartate 4-semialdehyde + Pyruvate <=> (2S,4S)-4-Hydroxy-2,3,4,5-tetrahydrodipicolinate + H2O (R10147, EC 4.3.3.7). Catalysed by 4-hydroxy-tetrahydrodipicolinate synthase: DWV08_01435, dapA (DWV08_02505).
(2S,4S)-4-Hydroxy-2,3,4,5-tetrahydrodipicolinate => 2,3,4,5-Tetrahydrodipicolinate. 2,3,4,5-Tetrahydrodipicolinate + NAD+ + H2O <=> (2S,4S)-4-Hydroxy-2,3,4,5-tetrahydrodipicolinate + NADH + H+ (R04198, EC 1.17.1.8). Catalysed by 4-hydroxy-tetrahydrodipicolinate reductase: DWV08_02475.
(2S,4S)-4-Hydroxy-2,3,4,5-tetrahydrodipicolinate => 2,3,4,5-Tetrahydrodipicolinate. 2,3,4,5-Tetrahydrodipicolinate + NADP+ + H2O <=> (2S,4S)-4-Hydroxy-2,3,4,5-tetrahydrodipicolinate + NADPH + H+ (R04199, EC 1.17.1.8). Catalysed by 4-hydroxy-tetrahydrodipicolinate reductase: DWV08_02475.

Other genes on the map
DWV08_11820: aspartate-semialdehyde dehydrogenase [K00133; EC 1.2.1.11]

Compounds on the reference map, across all species
S-Adenosyl-L-methionine; Pyruvate; L-Aspartate; Sulfate; L-Arginine; L-Serine; L-Tyrosine; L-Threonine; Adenylyl sulfate; L-Aspartate 4-semialdehyde; Isonocardicin A; 3-(4-Hydroxyphenyl)pyruvate; Nocardicin E; Nocardicin A; 4-Phospho-L-aspartate; (S)-4-Hydroxymandelate; 4-Hydroxyphenylglyoxylate; 2,3,4,5-Tetrahydrodipicolinate; N-Acetyl-L-2-amino-6-oxopimelate; L-4-Hydroxyphenylglycine; SQ 26180; Nocardicin C; Isonocardicin C; Nocardicin G; (2S,4S)-4-Hydroxy-2,3,4,5-tetrahydrodipicolinate; C20911; C20912; C20913; C20914; C20915; C20916; Tabtoxin; Tabtoxinine-beta-lactam; Isotabtoxin; Tabtoxinine-delta-lactam; N1-Acetyl-tabtoxinine-beta-lactam; Sulfazecin; MM 42842; 3alpha-Hydroxy-3-aminoacylmonobactamic acid

Related pathways
Alanine, aspartate and glutamate metabolism; Glycine, serine and threonine metabolism; Lysine biosynthesis; Phenylalanine, tyrosine and tryptophan biosynthesis
